Phosphate and sulfur in Vibrio natriegens NBRC 15636 = ATCC 14048 = DSM 759
Subsystem of model_VN_M9_vio-fad (27410/group-assignment-2021-group_1_vibrio_natriegens_2021), a genome-scale metabolic model of Vibrio natriegens NBRC 15636 = ATCC 14048 = DSM 759. It holds 4 reactions and 1 gene.
The model file names no subsystems; reactions are grouped by the subsystem or pathway that their identifiers have in BiGG, VMH, KEGG or MetaCyc, so a group may be only a fragment of its pathway.

- Methanesulfonate + O2 + Flavin mononucleotide reduced -> Formaldehyde + FMN + H+ + H2O + Sulfite in the cytosol. FmnRD dependent monooxygenase  methanesulfonate, no gene assigned.
- 4 H+ + 3 NADPH + Sulfite -> 3 H2O + Hydrogen sulfide + 3 NADP+ in the cytosol. Sulfite reductase  NADPH2 (EC 1.8.1.2), encoded by WP_020333573.1.
- O2 + Flavin mononucleotide reduced + Hexanesulfonate -> FMN + H+ + H2O + Sulfite + Hexanal in the cytosol. FMN dependent monooxygenase  hexanesulfonate, no gene assigned.
- O2 + Taurine + Flavin mononucleotide reduced -> FMN + H+ + H2O + Sulfite + Aminoacetaldehyde in the cytosol. FMN dependent monooxygenase  taurine, no gene assigned.